EMBL GEMs Cohnella thermotolerans DSM 17683: Sulfur metabolism
Organism: Cohnella thermotolerans DSM 17683
5 reactions and 3 genes.
The model file names no subsystems; reactions are grouped by the subsystem or pathway that their identifiers have in BiGG, VMH, KEGG or MetaCyc, so a group may be only a fragment of its pathway.

1. Adenosine 5'-phosphosulfate reductase; (APSR), EC 1.8.4.10
   Adenosine 5'-phosphosulfate + Reduced thioredoxin => AMP + 2 H+ + Sulfite + Oxidized thioredoxin  (cytosol)
   Genes: WP_027091969.1

2. Thiosulfate Reductase (TSULR3e), EC 2.8.1.3
   2 Reduced glutathione + Thiosulfate <=> Oxidized glutathione + Hydrogen sulfide + Sulfite  (cytosol)

3. FMNH2 dependent monooxygenase (FDMOtau)
   Reduced FMN + O2 + Taurine => Aminoacetaldehyde + FMN + H+ + H2O + Sulfite  (cytosol)
   Genes: WP_027093174.1

4. Aminoacetaldehyde oxidation (ALDD31)
   Aminoacetaldehyde + H2O + NAD+ => Glycine + 2 H+ + NADH  (cytosol)
   Genes: WP_051318242.1

5. Sulfite reductase (menaquinol) periplasmic (SULR2pp)
   3 Menaquinol 8 [cytosol] + 2 H+ [periplasm] + Sulfite [periplasm] => 3 Menaquinone 8 [cytosol] + 3 H2O [periplasm] + Hydrogen sulfide [periplasm]

Genes: WP_051318242.1, WP_027091969.1, WP_027093174.1